Glycogen biosynthesis in Desulfopila aestuarii DSM 18488

Class: Glycan biosynthesis. Proteins placed by automatic annotation (unreviewed entries).

Other members. Genes: glgB (SAMN02745220_01273, A0A1M7Y258)
